IMP biosynthesis via de novo pathway in Caldimonas thermodepolymerans

Class: Purine metabolism. Proteins placed by automatic annotation (unreviewed entries).

Sub-pathway: IMP from 5-formamido-1-(5-phospho-D-ribosyl)imidazole-4-carboxamide
Step 1 of 1: IMP cyclohydrolase (EC 3.5.4.10); phosphoribosylaminoimidazolecarboxamide formyltransferase (EC 2.1.2.3). Genes: purH (C1702_02635, A0A2S5T8J4)
  IMP + H2O = 5-formamido-1-(5-phospho-D-ribosyl)imidazole-4-carboxamide [RHEA:18445]
  (6R)-10-formyltetrahydrofolate + 5-amino-1-(5-phospho-beta-D-ribosyl)imidazole-4-carboxamide = 5-formamido-1-(5-phospho-D-ribosyl)imidazole-4-carboxamide + (6S)-5,6,7,8-tetrahydrofolate [RHEA:22192]

Sub-pathway: N(1)-(5-phospho-D-ribosyl)glycinamide from 5-phospho-alpha-D-ribose 1-diphosphate
Step 1 of 2: amidophosphoribosyltransferase (EC 2.4.2.14). Genes: purF (C1702_14745, A0A2S5T1T9)
  5-phospho-beta-D-ribosylamine + L-glutamate + diphosphate = 5-phospho-alpha-D-ribose 1-diphosphate + L-glutamine + H2O [RHEA:14905]
Step 2 of 2: phosphoribosylamine--glycine ligase (EC 6.3.4.13). Genes: purD (C1702_00460, A0A2S5T972)
  5-phospho-beta-D-ribosylamine + glycine + ATP = N(1)-(5-phospho-beta-D-ribosyl)glycinamide + ADP + phosphate + H(+) [RHEA:17453]

Sub-pathway: N(2)-formyl-N(1)-(5-phospho-D-ribosyl)glycinamide from N(1)-(5-phospho-D-ribosyl)glycinamide (10-formyl THF route)
Step 1 of 1: phosphoribosylglycinamide formyltransferase 1 (EC 2.1.2.2). Genes: purN (C1702_15980, A0A2S5T0U0)
  N(1)-(5-phospho-beta-D-ribosyl)glycinamide + (6R)-10-formyltetrahydrofolate = N(2)-formyl-N(1)-(5-phospho-beta-D-ribosyl)glycinamide + (6S)-5,6,7,8-tetrahydrofolate + H(+) [RHEA:15053]

Sub-pathway: 5-amino-1-(5-phospho-D-ribosyl)imidazole from N(2)-formyl-N(1)-(5-phospho-D-ribosyl)glycinamide
Step 1 of 2: phosphoribosylformylglycinamidine synthase (EC 6.3.5.3). Genes: purL (C1702_05500, A0A2S5T6J6)
  N(2)-formyl-N(1)-(5-phospho-beta-D-ribosyl)glycinamide + L-glutamine + ATP + H2O = 2-formamido-N(1)-(5-O-phospho-beta-D-ribosyl)acetamidine + L-glutamate + ADP + phosphate + H(+) [RHEA:17129]
Step 2 of 2: phosphoribosylformylglycinamidine cyclo-ligase (EC 6.3.3.1). Genes: purM (C1702_11770, A0A2S5T346)
  2-formamido-N(1)-(5-O-phospho-beta-D-ribosyl)acetamidine + ATP = 5-amino-1-(5-phospho-beta-D-ribosyl)imidazole + ADP + phosphate + H(+) [RHEA:23032]

Sub-pathway: 5-amino-1-(5-phospho-D-ribosyl)imidazole-4-carboxylate from 5-amino-1-(5-phospho-D-ribosyl)imidazole (N5-CAIR route)
Step 1 of 2: 5-(carboxyamino)imidazole ribonucleotide synthase (EC 6.3.4.18). Genes: purK (C1702_08230, A0A2S5T5G2)
  5-amino-1-(5-phospho-beta-D-ribosyl)imidazole + hydrogencarbonate + ATP = 5-carboxyamino-1-(5-phospho-D-ribosyl)imidazole + ADP + phosphate + 2 H(+) [RHEA:19317]
Step 2 of 2: 5-(carboxyamino)imidazole ribonucleotide mutase (EC 5.4.99.18). Genes: purE (C1702_08235, A0A2S5T5F9)
  5-carboxyamino-1-(5-phospho-D-ribosyl)imidazole + H(+) = 5-amino-1-(5-phospho-D-ribosyl)imidazole-4-carboxylate [RHEA:13193]

Sub-pathway: 5-amino-1-(5-phospho-D-ribosyl)imidazole-4-carboxamide from 5-amino-1-(5-phospho-D-ribosyl)imidazole-4-carboxylate
Step 1 of 2: phosphoribosylaminoimidazolesuccinocarboxamide synthase (EC 6.3.2.6). Genes: purC (C1702_08245, A0A2S5T5L0)
  5-amino-1-(5-phospho-D-ribosyl)imidazole-4-carboxylate + L-aspartate + ATP = (2S)-2-[5-amino-1-(5-phospho-beta-D-ribosyl)imidazole-4-carboxamido]succinate + ADP + phosphate + 2 H(+) [RHEA:22628]
Step 2 of 2: adenylosuccinate lyase (EC 4.3.2.2). Genes: C1702_08970 (A0A2S5T553)
  (2S)-2-[5-amino-1-(5-phospho-beta-D-ribosyl)imidazole-4-carboxamido]succinate = 5-amino-1-(5-phospho-beta-D-ribosyl)imidazole-4-carboxamide + fumarate [RHEA:23920]
  N(6)-(1,2-dicarboxyethyl)-AMP = fumarate + AMP [RHEA:16853]

Sub-pathway: formate from 10-formyl-5,6,7,8-tetrahydrofolate
Step 1 of 1: formyltetrahydrofolate deformylase (EC 3.5.1.10). Genes: purU (C1702_03765, A0A2S5T7Y8)
  (6R)-10-formyltetrahydrofolate + H2O = (6S)-5,6,7,8-tetrahydrofolate + formate + H(+) [RHEA:19833]
